Glycine biosynthesis in Lawsonibacter hominis

Class: Amino-acid biosynthesis. Proteins placed by automatic annotation (unreviewed entries).

Sub-pathway: glycine from L-serine
Step 1 of 1: glycine hydroxymethyltransferase (EC 2.1.2.1). Genes: glyA (H8S57_05960, A0A8J6JCG0)
  (6R)-5,10-methylene-5,6,7,8-tetrahydrofolate + glycine + H2O = (6S)-5,6,7,8-tetrahydrofolate + L-serine [RHEA:15481]
